Galactose metabolism in Pseudomonas nabeulensis

Class: Carbohydrate metabolism. Proteins placed by automatic annotation (unreviewed entries).

Member: UDP-glucose 4-epimerase (EC 5.1.3.2). Genes: galE (DYL61_07710, A0A4Z0B7Q5)
  UDP-alpha-D-glucose = UDP-alpha-D-galactose [RHEA:22168]
